Styrene degradation in Staphylococcus singaporensis
Subsystem of 2742142.6 (emmamglass/ProbioticsAndWomensHealth), a genome-scale metabolic model of Staphylococcus singaporensis. It holds 3 reactions and 5 genes.
The model file names no subsystems; reactions are grouped by the subsystem or pathway that their identifiers have in BiGG, VMH, KEGG or MetaCyc, so a group may be only a fragment of its pathway.
Gene identifiers with a prefix, such as sau:SA2310, appear to be sequence matches in KEGG and can belong to other species.

- 3-Vinylcatechol + O2 -> 2-Hydroxy-6-oxoocta-2,4,7-trienoate + H+ in the cytosol. rxn03704 (EC 1.13.11.2), encoded by sau:SA2310 or suh:SAMSHR1132_10360.
- Acetate + Lactoyl-CoA <-> Acetyl-CoA + L-Lactate in the cytosol. rxn03798 (EC 2.8.3.1), encoded by suh:SAMSHR1132_02000.
- Acrylamide + H2O -> Acrylate + NH3 in the cytosol. Acrylamidase (EC 3.5.1.4), encoded by vei:Veis_0353 or lagg:B0E33_10030.

Genes: sau:SA2310, suh:SAMSHR1132_10360, suh:SAMSHR1132_02000, vei:Veis_0353, lagg:B0E33_10030